A KEGG organism pathway
Organism: Chlamydotis macqueenii (Macqueen's bustard) (Eukaryotes > Animals > Birds > other Neoaves)
The steps and any description are KEGG's general ones. This genome's genes are matched to them by orthology.

## Genes
  PSMD9 (104486847): 26S proteasome non-ATPase regulatory subunit 9 [K06693]
  PSMD12 (104486505): 26S proteasome non-ATPase regulatory subunit 12 [K03035]
  PSMD11 (104483902): 26S proteasome non-ATPase regulatory subunit 11 [K03036]
  PSMD6 (104474206): 26S proteasome non-ATPase regulatory subunit 6 [K03037]
  PSMD7 (104483231): 26S proteasome non-ATPase regulatory subunit 7 [K03038]
  PSMD13 (104484583): 26S proteasome non-ATPase regulatory subunit 13 [K03039]
  PSMD14 (104482757): 26S proteasome non-ATPase regulatory subunit 14 [K03030]
  PSMD4 (104482781): 26S proteasome non-ATPase regulatory subunit 4 [K03029]
  PSMD2 (104473110): 26S proteasome non-ATPase regulatory subunit 2 [K03028]
  PSMD1 (104482112): 26S proteasome non-ATPase regulatory subunit 1 [K03032]
  PSMC2 (104480453): 26S protease regulatory subunit 7 [K03061]
  PSMC1 (104476654): 26S protease regulatory subunit 4 [K03062]
  PSMC5 (104484218): LOW QUALITY PROTEIN: 26S protease regulatory subunit 8 [K03066]
  PSMC6 (104474433): 26S protease regulatory subunit 10B [K03064]
  PSMC3 (104474017): 26S protease regulatory subunit 6A [K03065]
  PSME3 (104477857): proteasome activator complex subunit 3 [K06698]
  PSME4 (104480289): proteasome activator complex subunit 4 [K06699]
  PSMA6 (104479710): proteasome subunit alpha type-6 [K02730; EC 3.4.25.1]
  PSMA2 (104476543): proteasome subunit alpha type-2 [K02726; EC 3.4.25.1]
  PSMA4 (104474536): proteasome subunit alpha type-4 [K02728; EC 3.4.25.1]
  PSMA7 (104474210): proteasome subunit alpha type-7 [K02731; EC 3.4.25.1]
  PSMA5 (104482478): proteasome subunit alpha type-5 [K02729; EC 3.4.25.1]
  PSMA1 (104484502): proteasome subunit alpha type-1 [K02725; EC 3.4.25.1]
  PSMA3 (104481370): proteasome subunit alpha type-3 [K02727; EC 3.4.25.1]
  PSMB7 (104473072): proteasome subunit beta type-7 [K02739; EC 3.4.25.1]
  PSMB3 (104481308): proteasome subunit beta type-3 [K02735; EC 3.4.25.1]
  PSMB2 (104482665): proteasome subunit beta type-2 [K02734; EC 3.4.25.1]
  PSMB1 (104477143): proteasome subunit beta type-1 [K02732; EC 3.4.25.1]
  PSMB4 (104487456): proteasome subunit beta type-4 [K02736; EC 3.4.25.1]
  IFNG (104480124): interferon gamma [K04687]
  PSMF1 (104473225): proteasome inhibitor PI31 subunit [K06700]
  POMP (104474636): proteasome maturation protein [K11599]

This pathway is Proteasome - Chlamydotis macqueenii (Macqueen's bustard).
KEGG pathway cmac03050
Class: Genetic Information Processing > Folding, sorting and degradation
